Organism: Yersinia pestis CO92
Source: YPES214092Cyc 21.5 (computationally predicted pathway/genome database)

Steps:
1. 2 betanidin + hydrogen peroxide => betanidin + betanidin quinone + 2 H2O (EC 1.11.1.7)
   enzyme: thioredoxin-dependent thiol peroxidase, encoded by bcp (YPO3064)

Genes (1): bcp

Pathway name: betanidin degradation

Identifier: PWY-5461
Pathway class: Alkaloids Degradation
Evidence: computational
